Organism: Nonomuraea maritima. Proteins placed by automatic annotation (unreviewed entries).

Sub-pathway: dimethylallyl diphosphate from (2E)-4-hydroxy-3-methylbutenyl diphosphate
Step 1 of 1: 4-hydroxy-3-methylbut-2-enyl diphosphate reductase (EC 1.17.7.4). Genes: ispH (SAMN05421874_102184, A0A1G8UMX5)
  dimethylallyl diphosphate + 2 oxidized [2Fe-2S]-[ferredoxin] + H2O = (2E)-4-hydroxy-3-methylbut-2-enyl diphosphate + 2 reduced [2Fe-2S]-[ferredoxin] + 2 H(+) [RHEA:24825]
  isopentenyl diphosphate + 2 oxidized [2Fe-2S]-[ferredoxin] + H2O = (2E)-4-hydroxy-3-methylbut-2-enyl diphosphate + 2 reduced [2Fe-2S]-[ferredoxin] + 2 H(+) [RHEA:24488]

Sub-pathway: dimethylallyl diphosphate from isopentenyl diphosphate
Step 1 of 1: isopentenyl-diphosphate Delta-isomerase (EC 5.3.3.2). Genes: idi (SAMN05421874_12362, A0A1G9KUB2)
  isopentenyl diphosphate = dimethylallyl diphosphate [RHEA:23284]

Pathway: dimethylallyl diphosphate biosynthesis (isoprenoid biosynthesis) in Nonomuraea maritima.
